Pathway: Benzoate degradation - Rhizorhabdus wittichii RW1
KEGG pathway swi00362
Organism: Rhizorhabdus wittichii RW1 (Prokaryotes > Bacteria > Alphaproteobacteria > Rhizorhabdus)
Genes are placed on KEGG's reference pathway by orthology. The organism may not use every step.
Class: Metabolism > Xenobiotics biodegradation and metabolism

[Catechol ortho-cleavage, catechol => 3-oxoadipate (module M00568, complete in this genome)]
Step 1: Catechol => cis,cis-Muconate. Catechol + Oxygen <=> cis,cis-Muconate (R00817, EC 1.13.11.1). Catalysed by catechol 1,2-dioxygenase: Swit_0977, Swit_5041.
Step 2: cis,cis-Muconate <=> (S)-5-Oxo-2,5-dihydrofuran-2-acetate (R06989, EC 5.5.1.1). Catalysed by muconate cycloisomerase: Swit_0975.
Step 3: (S)-5-Oxo-2,5-dihydrofuran-2-acetate <=> 2-Oxo-2,3-dihydrofuran-5-acetate (R06990, EC 5.3.3.4). Catalysed by muconolactone D-isomerase: Swit_0976.
Step 4: 2-Oxo-2,3-dihydrofuran-5-acetate => 3-Oxoadipate. 2-Oxo-2,3-dihydrofuran-5-acetate + H2O <=> 3-Oxoadipate (R02991, EC 3.1.1.24). Catalysed by 3-oxoadipate enol-lactonase: Swit_0978, Swit_1572, Swit_5020; 3-oxoadipate enol-lactonase / 4-carboxymuconolactone decarboxylase: Swit_1070.

[Further reactions]
2-Hydroxycyclohexane-1-carbonyl-CoA => 2-Oxocyclohexane-1-carbonyl-CoA. 2-Hydroxycyclohexane-1-carbonyl-CoA + NAD+ <=> 2-Oxocyclohexane-1-carbonyl-CoA + NADH + H+ (R05582, EC 1.1.1.-). Catalysed by 2-hydroxycyclohexanecarboxyl-CoA dehydrogenase: Swit_0340, Swit_2106, Swit_2257, Swit_4228.
Cyclohexane-1-carboxylate => trans-4-Hydroxycyclohexanecarboxylate. Cyclohexane-1-carboxylate + 2 Reduced ferredoxin + Oxygen + 2 H+ <=> trans-4-Hydroxycyclohexanecarboxylate + 2 Oxidized ferredoxin + H2O (R13327, EC 1.14.15.40). Catalysed by 3-phenylpropionate/trans-cinnamate dioxygenase ferredoxin reductase component: Swit_0898, Swit_2055, Swit_4920; ferredoxin, 2Fe-2S: Swit_0285, Swit_0363, Swit_0998, Swit_1759, Swit_1843, Swit_4893, Swit_5088.
2-Hydroxy-2,4-pentadienoate => 4-Hydroxy-2-oxopentanoate. 2-Hydroxy-2,4-pentadienoate + H2O <=> 4-Hydroxy-2-oxopentanoate (R02601, EC 4.2.1.80). Catalysed by 2-keto-4-pentenoate hydratase: Swit_0742, Swit_0911, Swit_1639, Swit_2111, Swit_3520, Swit_4925.
4-Hydroxy-2-oxopentanoate => Acetaldehyde + Pyruvate. Acetaldehyde + Pyruvate <=> 4-Hydroxy-2-oxopentanoate (R00750, EC 4.1.3.39). Catalysed by 4-hydroxy 2-oxovalerate aldolase: Swit_1641, Swit_2113, Swit_4923.
Acetaldehyde <=> Acetyl-CoA. Acetaldehyde + CoA + NAD+ <=> Acetyl-CoA + NADH + H+ (R00228, EC 1.2.1.10). Catalysed by acetaldehyde dehydrogenase: Swit_1640, Swit_2112, Swit_4924.
2-Hydroxymuconate semialdehyde => 2-Hydroxymuconate. 2-Hydroxymuconate semialdehyde + NAD+ + H2O <=> 2-Hydroxymuconate + NADH + H+ (R02762, EC 1.2.1.85). Catalysed by aminomuconate-semialdehyde/2-hydroxymuconate-6-semialdehyde dehydrogenase: Swit_3519.
2-Hydroxymuconate <=> gamma-Oxalocrotonate (R03966, EC 5.3.2.6). Catalysed by 4-oxalocrotonate tautomerase: Swit_3818.
gamma-Oxalocrotonate => 2-Hydroxy-2,4-pentadienoate. gamma-Oxalocrotonate <=> 2-Hydroxy-2,4-pentadienoate + CO2 (R02602, EC 4.1.1.77). Catalysed by 2-oxo-3-hexenedioate decarboxylase: Swit_0912, Swit_3521.
Benzene-1,2,4-triol => 3-Hydroxy-cis,cis-muconate. Benzene-1,2,4-triol + Oxygen <=> 3-Hydroxy-cis,cis-muconate (R04061, EC 1.13.11.37). Catalysed by hydroxyquinol 1,2-dioxygenase: Swit_4890, Swit_5063.
2-Maleylacetate => 3-Oxoadipate. 3-Oxoadipate + NAD+ <=> 2-Maleylacetate + NADH + H+ (R02988, EC 1.3.1.32). Catalysed by maleylacetate reductase: Swit_4891, Swit_5062.
3-Oxoadipate => 3-Oxoadipyl-CoA. Succinyl-CoA + 3-Oxoadipate <=> Succinate + 3-Oxoadipyl-CoA (R02990, EC 2.8.3.6). Catalysed by 3-oxoadipate CoA-transferase, alpha subunit: Swit_4338; 3-oxoadipate CoA-transferase, beta subunit: Swit_4337.
3-Oxoadipyl-CoA => Succinyl-CoA + Acetyl-CoA. Succinyl-CoA + Acetyl-CoA <=> CoA + 3-Oxoadipyl-CoA (R00829, EC 2.3.1.16, 2.3.1.174). Catalysed by acetyl-CoA acyltransferase: Swit_1006, Swit_2000, Swit_3630, Swit_3636, Swit_3795; 3-oxoadipyl-CoA thiolase: Swit_0752, Swit_4336, Swit_4887, Swit_5019.
2-Maleylacetate => 3-Oxoadipate. 3-Oxoadipate + NADP+ <=> 2-Maleylacetate + NADPH + H+ (R02989, EC 1.3.1.32). Catalysed by maleylacetate reductase: Swit_4891, Swit_5062.
3,4-Dihydroxybenzoate => 3-Carboxy-cis,cis-muconate. 3,4-Dihydroxybenzoate + Oxygen <=> 3-Carboxy-cis,cis-muconate (R01631, EC 1.13.11.3). Catalysed by protocatechuate 3,4-dioxygenase, alpha subunit: Swit_1072; protocatechuate 3,4-dioxygenase, beta subunit: Swit_1073.
3-Carboxy-cis,cis-muconate => 2-Carboxy-2,5-dihydro-5-oxofuran-2-acetate. 2-Carboxy-2,5-dihydro-5-oxofuran-2-acetate <=> 3-Carboxy-cis,cis-muconate (R03307, EC 5.5.1.2). Catalysed by 3-carboxy-cis,cis-muconate cycloisomerase: Swit_1071.
2-Carboxy-2,5-dihydro-5-oxofuran-2-acetate <=> 2-Oxo-2,3-dihydrofuran-5-acetate. 2-Carboxy-2,5-dihydro-5-oxofuran-2-acetate <=> 2-Oxo-2,3-dihydrofuran-5-acetate + CO2 (R03470, EC 4.1.1.44). Catalysed by 4-carboxymuconolactone decarboxylase: Swit_0311; 3-oxoadipate enol-lactonase / 4-carboxymuconolactone decarboxylase: Swit_1070.
Parapyruvate => Pyruvate. Parapyruvate <=> 2 Pyruvate (R00008, EC 4.1.3.17). Catalysed by 4-hydroxy-4-methyl-2-oxoglutarate aldolase: Swit_0479, Swit_2467, Swit_2468, Swit_3066, Swit_3070.
4-Hydroxybenzoyl-CoA => 4-Hydroxybenzoate. 4-Hydroxybenzoyl-CoA + H2O <=> 4-Hydroxybenzoate + CoA (R01301, EC 3.1.2.23). Catalysed by 4-hydroxybenzoyl-CoA thioesterase: Swit_0821.
Pimeloyl-CoA => 6-Carboxyhex-2-enoyl-CoA. Pimeloyl-CoA + NAD+ <=> 6-Carboxyhex-2-enoyl-CoA + NADH + H+ (R05311, EC 1.3.1.62). Catalysed by pimeloyl-CoA dehydrogenase large subunit: Swit_0317; pimeloyl-CoA dehydrogenase small subunit: Swit_0318.
3-Hydroxypimeloyl-CoA => 3-Oxopimeloyl-CoA. 3-Hydroxypimeloyl-CoA + NAD+ <=> 3-Oxopimeloyl-CoA + NADH + H+ (R05305, EC 1.1.1.35). Catalysed by 3-hydroxyacyl-CoA dehydrogenase: Swit_0322, Swit_0828, Swit_1010, Swit_3796.
3-Oxopimeloyl-CoA => Glutaryl-CoA. 3-Oxopimeloyl-CoA + CoA <=> Glutaryl-CoA + Acetyl-CoA (R05586, EC 2.3.1.16). Catalysed by acetyl-CoA acyltransferase: Swit_1006, Swit_2000, Swit_3630, Swit_3636, Swit_3795.
Glutaryl-CoA => Crotonoyl-CoA. Glutaryl-CoA + Electron-transferring flavoprotein <=> Crotonoyl-CoA + Reduced electron-transferring flavoprotein + CO2 (R02488, EC 1.3.8.6). Catalysed by glutaryl-CoA dehydrogenase: Swit_0822, Swit_4233.
Crotonoyl-CoA => (S)-3-Hydroxybutanoyl-CoA. (S)-3-Hydroxybutanoyl-CoA <=> Crotonoyl-CoA + H2O (R03026, EC 4.2.1.17). Catalysed by enoyl-CoA hydratase: Swit_0648, Swit_1803.
(S)-3-Hydroxybutanoyl-CoA => Acetoacetyl-CoA. (S)-3-Hydroxybutanoyl-CoA + NADP+ <=> Acetoacetyl-CoA + NADPH + H+ (R01976, EC 1.1.1.157). Catalysed by 3-hydroxybutyryl-CoA dehydrogenase: Swit_0735, Swit_0750, Swit_2898, Swit_5055.
Acetoacetyl-CoA => Acetyl-CoA. 2 Acetyl-CoA <=> CoA + Acetoacetyl-CoA (R00238, EC 2.3.1.16, 2.3.1.9). Catalysed by acetyl-CoA C-acetyltransferase: Swit_1006, Swit_3630, Swit_3636, Swit_0345, Swit_0632, Swit_1771, Swit_1855, Swit_2893, Swit_3602, Swit_5309; acetyl-CoA acyltransferase: Swit_1006, Swit_2000, Swit_3630, Swit_3636, Swit_3795.
4-Methoxybenzoate => 4-Hydroxybenzoate. 4-Methoxybenzoate + Reduced acceptor + Oxygen <=> 4-Hydroxybenzoate + Formaldehyde + Acceptor + H2O (R01306, EC 1.14.99.15). Catalysed by 4-methoxybenzoate monooxygenase (O-demethylating): Swit_3269.
Benzoate => Benzoyl-CoA. ATP + Benzoate + CoA <=> AMP + Diphosphate + Benzoyl-CoA (R01422, EC 6.2.1.25). Catalysed by benzoate-CoA ligase: Swit_0829.
2,3-Dihydroxybenzoate => 3-Carboxy-2-hydroxymuconate semialdehyde. 2,3-Dihydroxybenzoate + Oxygen <=> 3-Carboxy-2-hydroxymuconate semialdehyde (R01507, EC 1.13.11.14). Catalysed by 2,3-dihydroxy-p-cumate/2,3-dihydroxybenzoate 3,4-dioxygenase: Swit_1756.
4-Carboxy-4-hydroxy-2-oxoadipate <=> Oxaloacetate + Pyruvate (R00350, EC 4.1.3.17). Catalysed by 4-hydroxy-4-methyl-2-oxoglutarate aldolase: Swit_0479, Swit_2467, Swit_2468, Swit_3066, Swit_3070.
Benzoate => (1R,6S)-1,6-Dihydroxycyclohexa-2,4-diene-1-carboxylate. Benzoate + NADH + H+ + Oxygen <=> (1R,6S)-1,6-Dihydroxycyclohexa-2,4-diene-1-carboxylate + NAD+ (R05621, EC 1.14.12.10). Catalysed by benzoate/toluate 1,2-dioxygenase subunit alpha: Swit_2634; benzoate/toluate 1,2-dioxygenase subunit beta: Swit_2635.
(1R,6S)-1,6-Dihydroxycyclohexa-2,4-diene-1-carboxylate => Catechol. (1R,6S)-1,6-Dihydroxycyclohexa-2,4-diene-1-carboxylate + NAD+ <=> Catechol + NADH + CO2 + H+ (R00813, EC 1.3.1.25). Catalysed by dihydroxycyclohexadiene carboxylate dehydrogenase: Swit_2636, Swit_5024.
Benzoate => (1R,6S)-1,6-Dihydroxycyclohexa-2,4-diene-1-carboxylate. Benzoate + NADPH + H+ + Oxygen <=> (1R,6S)-1,6-Dihydroxycyclohexa-2,4-diene-1-carboxylate + NADP+ (R05622, EC 1.14.12.10). Catalysed by benzoate/toluate 1,2-dioxygenase subunit alpha: Swit_2634; benzoate/toluate 1,2-dioxygenase subunit beta: Swit_2635.
Resorcinol => Benzene-1,2,4-triol. Resorcinol + FADH2 + Oxygen <=> Benzene-1,2,4-triol + FAD + H2O (R11348, EC 1.14.14.27). Catalysed by resorcinol 4-hydroxylase (FADH2): Swit_3090.

[Compounds on the reference map, across all species]
Pyruvate; Acetyl-CoA; Oxaloacetate; Acetaldehyde; Catechol; Succinyl-CoA; Phenol; 4-Hydroxybenzoate; Benzoate; 2,3-Dihydroxybenzoate; 3,4-Dihydroxybenzoate; Acetoacetyl-CoA; Benzoyl-CoA; Glutaryl-CoA; Hydroquinone; 3-Hydroxybenzoate; 2-Hydroxy-2,4-pentadienoate; 2,5-Dihydroxybenzoate; 2-Hydroxymuconate semialdehyde; 3-Oxoadipate; Crotonoyl-CoA; Pimeloyl-CoA; (S)-3-Hydroxybutanoyl-CoA; 3-Carboxy-cis,cis-muconate; 2-Carboxy-2,5-dihydro-5-oxofuran-2-acetate; Benzene; Resorcinol; 2-Maleylacetate; 3-Oxoadipyl-CoA; Glutaconyl-1-CoA; cis,cis-Muconate; 2-Hydroxymuconate; 4-Methoxybenzoate; Benzene-1,2,4-triol; 4-Hydroxybenzoyl-CoA; gamma-Oxalocrotonate; 2-Oxo-2,3-dihydrofuran-5-acetate; 4-Hydroxy-2-oxopentanoate; 2-Pyrone-4,6-dicarboxylate; 3-Hydroxy-cis,cis-muconate; 4-Oxocyclohexanecarboxylate; cis-1,2-Dihydrobenzene-1,2-diol; 4-Carboxy-4-hydroxy-2-oxoadipate; (1E,3E)-4-Hydroxybuta-1,3-diene-1,2,4-tricarboxylate; trans-4-Hydroxycyclohexanecarboxylate; (1E)-4-Oxobut-1-ene-1,2,4-tricarboxylate; 3-Carboxy-2-hydroxymuconate semialdehyde; 4-Carboxy-2-hydroxymuconate semialdehyde; 3-Carboxy-2,5-dihydro-5-oxofuran-2-acetate; 2-Hydroxy-2-hydropyrone-4,6-dicarboxylate; Parapyruvate; 4-Methylene-2-oxoglutarate; (1R,6S)-1,6-Dihydroxycyclohexa-2,4-diene-1-carboxylate; Cyclohexa-1,5-diene-1-carbonyl-CoA; 2-Aminobenzenesulfonate; 3-Sulfocatechol; 3-Hydroxypimeloyl-CoA; 3-Oxopimeloyl-CoA; 6-Carboxyhex-2-enoyl-CoA; 6-Hydroxycyclohex-1-ene-1-carbonyl-CoA; Cyclohexa-2,5-diene-1-carbonyl-CoA; Cyclohexa-1,4-diene-1-carbonyl-CoA; Cyclohex-1-ene-1-carbonyl-CoA; 2-Hydroxycyclohexane-1-carbonyl-CoA; 2-Oxocyclohexane-1-carbonyl-CoA; 6-Oxocyclohex-1-ene-1-carbonyl-CoA; Cyclohexane-1-carboxylate; Cyclohexane-1-carbonyl-CoA; 5-Carboxy-2-pentenoyl-CoA; (S)-5-Oxo-2,5-dihydrofuran-2-acetate; 3,4-Didehydroadipyl-CoA; 3,4-Didehydroadipyl-CoA semialdehyde; 2,3-Epoxy-2,3-dihydrobenzoyl-CoA; 2,6-Dihydroxybenzoate; cis-4-Hydroxycyclohexane-1-carboxylate; 4-Oxocyclohex-2-ene-1-carboxylate; 4-Oxocyclohex-2,5-dienecarboxylate

[Modules complete in this genome]
Catechol ortho-cleavage, catechol => 3-oxoadipate (M00568)
Catechol meta-cleavage, catechol => acetyl-CoA / 4-methylcatechol => propanoyl-CoA (M00569)

[Related pathways]
Glycolysis / Gluconeogenesis; Citrate cycle (TCA cycle); Tyrosine metabolism; Phenylalanine metabolism; Chlorocyclohexane and chlorobenzene degradation; Aminobenzoate degradation; Folate biosynthesis
